Pathway: Phenylalanine, tyrosine and tryptophan biosynthesis - Caulifigura coniformis
KEGG pathway ccos00400
Organism: Caulifigura coniformis (Prokaryotes > Bacteria > Planctomycetota > Caulifigura)
Projected from a reference pathway through KEGG orthologs, so not all of it need apply to this organism.
Only part of this genome's gene assignments is listed here.
Class: Metabolism > Amino acid metabolism

## Shikimate pathway, phosphoenolpyruvate + erythrose-4P => chorismate (module M00022, complete in this genome)
Step 1: Phosphoenolpyruvate + D-Erythrose 4-phosphate => 2-Dehydro-3-deoxy-D-arabino-heptonate 7-phosphate. Phosphoenolpyruvate + D-Erythrose 4-phosphate + H2O <=> 2-Dehydro-3-deoxy-D-arabino-heptonate 7-phosphate + Orthophosphate (R01826, EC 2.5.1.54). Catalysed by 3-deoxy-7-phosphoheptulonate synthase: aroF_1 (Pan44_00980), aroF_2 (Pan44_31650).
Step 2: 2-Dehydro-3-deoxy-D-arabino-heptonate 7-phosphate => 3-Dehydroquinate. 2-Dehydro-3-deoxy-D-arabino-heptonate 7-phosphate <=> 3-Dehydroquinate + Orthophosphate (R03083, EC 4.2.3.4). Catalysed by 3-dehydroquinate synthase: aroB_1 (Pan44_08400), aroB_2 (Pan44_43030).
Step 3: 3-Dehydroquinate <=> 3-Dehydroshikimate. 3-Dehydroquinate <=> 3-Dehydroshikimate + H2O (R03084, EC 4.2.1.10). Catalysed by 3-dehydroquinate dehydratase / shikimate dehydrogenase: aroE_1 (Pan44_15620).
Step 4: 3-Dehydroshikimate <=> Shikimate. Shikimate + NADP+ <=> 3-Dehydroshikimate + NADPH + H+ (R02413, EC 1.1.1.25). Catalysed by 3-dehydroquinate dehydratase / shikimate dehydrogenase: aroE_1.
Step 5: Shikimate => Shikimate 3-phosphate. ATP + Shikimate <=> ADP + Shikimate 3-phosphate (R02412, EC 2.7.1.71). Catalysed by shikimate kinase: aroK (Pan44_00230).
Step 6: Shikimate 3-phosphate <=> 5-O-(1-Carboxyvinyl)-3-phosphoshikimate. Phosphoenolpyruvate + Shikimate 3-phosphate <=> Orthophosphate + 5-O-(1-Carboxyvinyl)-3-phosphoshikimate (R03460, EC 2.5.1.19). Catalysed by 3-phosphoshikimate 1-carboxyvinyltransferase: aroA (Pan44_31570).
Step 7: 5-O-(1-Carboxyvinyl)-3-phosphoshikimate => Chorismate. 5-O-(1-Carboxyvinyl)-3-phosphoshikimate <=> Chorismate + Orthophosphate (R01714, EC 4.2.3.5). Catalysed by chorismate synthase: aroC (Pan44_50260).

## Tryptophan biosynthesis, chorismate => tryptophan (module M00023, partly present)
Step 1: Chorismate => Anthranilate. Chorismate + Ammonia <=> Anthranilate + Pyruvate + H2O (R00985, EC 4.1.3.27). Catalysed by anthranilate synthase component I: trpE (Pan44_43950). Alternatively: Chorismate + L-Glutamine <=> Anthranilate + Pyruvate + L-Glutamate (R00986, EC 4.1.3.27). Catalysed by anthranilate synthase component I: trpE.
Step 2: Anthranilate <=> N-(5-Phospho-D-ribosyl)anthranilate. N-(5-Phospho-D-ribosyl)anthranilate + Diphosphate <=> Anthranilate + 5-Phospho-alpha-D-ribose 1-diphosphate (R01073, EC 2.4.2.18). Catalysed by anthranilate phosphoribosyltransferase: trpD (Pan44_43900).
Step 3: N-(5-Phospho-D-ribosyl)anthranilate <=> 1-(2-Carboxyphenylamino)-1-deoxy-D-ribulose 5-phosphate (R03509, EC 5.3.1.24). Catalysed by phosphoribosylanthranilate isomerase: trpF (Pan44_45160).
Step 4: 1-(2-Carboxyphenylamino)-1-deoxy-D-ribulose 5-phosphate <=> Indoleglycerol phosphate. 1-(2-Carboxyphenylamino)-1-deoxy-D-ribulose 5-phosphate <=> Indoleglycerol phosphate + CO2 + H2O (R03508, EC 4.1.1.48). Catalysed by indole-3-glycerol phosphate synthase: trpC (Pan44_30610).
Step 5: Indoleglycerol phosphate <=> L-Tryptophan. L-Serine + Indoleglycerol phosphate <=> L-Tryptophan + D-Glyceraldehyde 3-phosphate + H2O (R02722, EC 4.2.1.20). Catalysed by tryptophan synthase alpha chain: trpA (Pan44_37270); tryptophan synthase beta chain: trpB (Pan44_34410).

## Phenylalanine biosynthesis, chorismate => phenylpyruvate => phenylalanine (module M00024, partly present)
Step 1: Chorismate <=> Prephenate (R01715, EC 5.4.99.5). Catalysed by chorismate mutase: aroH (Pan44_17780); chorismate mutase / prephenate dehydratase: pheA (Pan44_46610).
Step 2: Prephenate => Phenylpyruvate. Prephenate <=> Phenylpyruvate + H2O + CO2 (R01373, EC 4.2.1.51). Catalysed by chorismate mutase / prephenate dehydratase: pheA.
Step 3: Phenylpyruvate <=> L-Phenylalanine. L-Phenylalanine + 2-Oxoglutarate <=> Phenylpyruvate + L-Glutamate (R00694, EC 2.6.1.9). Catalysed by histidinol-phosphate aminotransferase: hisC (Pan44_43430).

## Further reactions
3-(4-Hydroxyphenyl)pyruvate <=> L-Tyrosine. L-Tyrosine + 2-Oxoglutarate <=> 3-(4-Hydroxyphenyl)pyruvate + L-Glutamate (R00734, EC 2.6.1.9). Catalysed by histidinol-phosphate aminotransferase: hisC.
L-Arogenate => L-Phenylalanine. L-Arogenate <=> L-Phenylalanine + H2O + CO2 (R00691, EC 4.2.1.51). Catalysed by chorismate mutase / prephenate dehydratase: pheA.
Indoleglycerol phosphate <=> Indole. Indoleglycerol phosphate <=> Indole + D-Glyceraldehyde 3-phosphate (R02340, EC 4.2.1.20). Catalysed by tryptophan synthase alpha chain: trpA; tryptophan synthase beta chain: trpB.
Indole => L-Tryptophan. L-Serine + Indole <=> L-Tryptophan + H2O (R00674, EC 4.2.1.20). Catalysed by tryptophan synthase alpha chain: trpA; tryptophan synthase beta chain: trpB.

## Modules complete in this genome
Shikimate pathway, phosphoenolpyruvate + erythrose-4P => chorismate (M00022)
